Araha.3105s0024 targets
Arabidopsis halleri, PlantRegMap

Method: promoter motif matches that lie in conserved elements or pass the FunTFBS conservation filter

Targets with a functional binding site (FunTFBS) (9):
Araha.0173s0015, Araha.0393s0002, Araha.0832s0001, Araha.11737s0016, Araha.1854s0011, Araha.2287s0004, Araha.3868s0013, Araha.6503s0003, Araha.9375s0009

Targets with a motif in a conserved element (80):
Araha.33063s0001, Araha.43003s0007, Araha.5150s0017, Araha.6424s0001, Araha.0297s0009, Araha.15719s0001, Araha.3975s0005, Araha.6785s0002, Araha.8148s0002, Araha.4416s0005, Araha.3974s0010, Araha.24841s0002, Araha.3403s0047, Araha.0948s0002, Araha.2295s0003, Araha.13178s0017, Araha.15242s0007, Araha.6343s0009, Araha.10835s0003, Araha.2779s0008, Araha.0846s0001, Araha.2296s0004, Araha.27014s0010, Araha.0689s0007, Araha.10415s0013,
Araha.1610s0004, Araha.3869s0001, Araha.2363s0003, Araha.0382s0003, Araha.6308s0005, Araha.2214s0024, Araha.11753s0002, Araha.6236s0006, Araha.7505s0009, Araha.7900s0018, Araha.13692s0015, Araha.21766s0002, Araha.19997s0001, Araha.32227s0002, Araha.9925s0012, Araha.3034s0033, Araha.9442s0001, Araha.9074s0004, Araha.7647s0006, Araha.4881s0003, Araha.2474s0021, Araha.0632s0009, Araha.4066s0003, Araha.17932s0004, Araha.8220s0006,
Araha.7226s0001, Araha.21152s0004, Araha.7226s0002, Araha.16112s0005, Araha.14387s0004, Araha.40396s0002, Araha.28070s0004, Araha.18278s0011, Araha.40357s0003, Araha.0568s0007, Araha.16919s0004, Araha.4414s0001, Araha.9462s0008, Araha.18756s0014, Araha.3286s0004, Araha.0684s0002, Araha.8311s0001, Araha.4252s0001, Araha.0436s0001, Araha.6604s0011, Araha.16112s0006, Araha.24043s0001, Araha.57496s0004, Araha.17406s0007, Araha.4449s0001,
Araha.2135s0003, Araha.29413s0011, Araha.2123s0003, Araha.5052s0026, Araha.0897s0002
